Pantothenate/CoA biosynthesis in SAR86 cluster bacterium

Genome GCA_023703515.1 (Gammaproteobacteria); 2 of 13 orthologous groups present.

- CoaD, Phosphopantetheine adenylyltransferase (COG0669; EC 2.7.7.3): M9B40_00490 (URQ63277.1, 160 aa)
  (R)-4'-phosphopantetheine + ATP + H(+) = 3'-dephospho-CoA + diphosphate
- CoaE, Dephospho-CoA kinase (COG0237; EC 2.7.1.24): M9B40_00665 (URQ63309.1, 193 aa)
  3'-dephospho-CoA + ATP = ADP + CoA + H(+)
Not found in this genome: PanB (COG0413), PanE (COG1893), PanD (COG0853), GadA (COG0076), PanC (COG0414), aPPS (COG1701), CoaA (COG1072), PanK (COG5146), PoK (COG1829), CoaBC (COG0452), CAB4 (COG1019)
